A KEGG organism pathway
Organism: Shewanella rhizosphaerae (Prokaryotes > Bacteria > other Gammaproteobacteria > Shewanella)
Projected from a reference pathway through KEGG orthologs, so not all of it need apply to this organism.

Reactions
L-Asparagine => L-Aspartate. L-Asparagine + H2O <=> L-Aspartate + Ammonia (R00485, EC 3.5.1.1). Catalysed by L-asparaginase: ansA (K0I63_10025); L-asparaginase / beta-aspartyl-peptidase: K0I63_11260.
3-Cyano-L-alanine => gamma-Glutamyl-beta-cyanoalanine. 3-Cyano-L-alanine + L-Glutamate <=> gamma-Glutamyl-beta-cyanoalanine + H2O (R03970, EC 2.3.2.2). Catalysed by gamma-glutamyltranspeptidase / glutathione hydrolase: ggt (K0I63_11195).
3-Aminopropiononitrile => gamma-Glutamyl-beta-aminopropiononitrile. 3-Aminopropiononitrile + L-Glutamate <=> gamma-Glutamyl-beta-aminopropiononitrile + H2O (R03971, EC 2.3.2.2). Catalysed by gamma-glutamyltranspeptidase / glutathione hydrolase: ggt.
Dhurrin => (S)-4-Hydroxymandelonitrile. Dhurrin + H2O <=> (S)-4-Hydroxymandelonitrile + beta-D-Glucose (R10035, EC 3.2.1.21). Catalysed by beta-glucosidase: K0I63_08710; beta-glucosidase: K0I63_08700.
Glycine <=> L-Serine. 5,10-Methylenetetrahydrofolate + Glycine + H2O <=> Tetrahydrofolate + L-Serine (R00945, EC 2.1.2.1). Catalysed by glycine hydroxymethyltransferase: K0I63_06015.
Prunasin => Mandelonitrile. Prunasin + H2O <=> Mandelonitrile + D-Glucose (R02558, EC 3.2.1.21). Catalysed by beta-glucosidase: K0I63_08710; beta-glucosidase: K0I63_08700.
Amygdalin => Prunasin. Prunasin + D-Glucose <=> Amygdalin + H2O (R02985, EC 3.2.1.21). Catalysed by beta-glucosidase: K0I63_08710; beta-glucosidase: K0I63_08700.
Lotaustralin => (2R)-2-Hydroxy-2-methylbutanenitrile. Lotaustralin + H2O <=> (2R)-2-Hydroxy-2-methylbutanenitrile + beta-D-Glucose (R10039, EC 3.2.1.21). Catalysed by beta-glucosidase: K0I63_08710; beta-glucosidase: K0I63_08700.
Linamarin => Acetone cyanohydrin. Linamarin + H2O <=> Acetone cyanohydrin + beta-D-Glucose (R10040, EC 3.2.1.21). Catalysed by beta-glucosidase: K0I63_08710; beta-glucosidase: K0I63_08700.

The pathway described above: Cyanoamino acid metabolism - Shewanella rhizosphaerae
KEGG pathway srhs00460
Class: Metabolism > Metabolism of other amino acids
